Fructose and mannose metabolism - Saccharothrix isguenensis
KEGG pathway sisg00051
Organism: Saccharothrix isguenensis (Prokaryotes > Bacteria > Actinomycetota > Saccharothrix)
Genes are placed on KEGG's reference pathway by orthology. The organism may not use every step.
Only part of this genome's gene assignments is listed here.
Class: Metabolism > Carbohydrate metabolism

Reactions
- D-Glyceraldehyde 3-phosphate <=> Glycerone phosphate (R01015, EC 5.3.1.1). Catalysed by triosephosphate isomerase (TIM): tpiA (ACRAKI_25980).
